RNA polymerase in Longicatena caecimuris 3BBH23

Genome GCF_018406465.1 (Erysipelotrichia); 7 of 16 orthologous groups present.

- RpoA, DNA-directed RNA polymerase, alpha subunit/40 kD subunit (COG0202): KJS44_RS01690 (WP_008690069.1, 319 aa)
- RpoB, DNA-directed RNA polymerase, beta subunit/140 kD subunit (COG0085): KJS44_RS01465 (WP_008691284.1, 1395 aa)
- RpoC, DNA-directed RNA polymerase, beta' subunit/160 kD subunit (COG0086): KJS44_RS01470 (WP_008691285.1, 1291 aa)
- RpoD, DNA-directed RNA polymerase, sigma subunit (sigma70/sigma32) (COG0568): KJS44_RS07435 (WP_008688418.1, 396 aa)
- RpoE, DNA-directed RNA polymerase specialized sigma subunit, sigma24 family (COG1595): KJS44_RS05150 (WP_008689125.1, 162 aa), KJS44_RS09240 (WP_008687687.1, 171 aa), KJS44_RS09655 (WP_173892446.1, 149 aa), KJS44_RS13190 (WP_008690619.1, 198 aa), KJS44_RS13345 (WP_008690567.1, 159 aa)
- RpoE, DNA-directed RNA polymerase, delta subunit (COG3343): KJS44_RS01215 (WP_008691215.1, 107 aa)
- RpoN, DNA-directed RNA polymerase specialized sigma subunit, sigma54 homolog (COG1508): KJS44_RS12755 (WP_008690731.1, 405 aa), KJS44_RS14130 (WP_008690326.1, 421 aa)
Not found in this genome: RpoEps (COG5503), RpoF (COG1460), RpoZ (COG1758), FliA (COG1191), RPB5 (COG2012), RPB7 (COG1095), RPB9 (COG1594), RPB11 (COG1761), RPC10 (COG1996)
